Glycerophospholipid metabolism in Mucilaginibacter limnophilus

Class: Membrane lipid metabolism. Proteins placed by automatic annotation (unreviewed entries).

Member: glycerol-3-phosphate dehydrogenase [NAD(P)(+)] (EC 1.1.1.94); glycerol-3-phosphate dehydrogenase (NAD(+)) (EC 1.1.1.8). Genes: gpsA (EOD41_17705, A0A437MKL5)
  sn-glycerol 3-phosphate + NAD(+) = dihydroxyacetone phosphate + NADH + H(+) [RHEA:11092]
  sn-glycerol 3-phosphate + NADP(+) = dihydroxyacetone phosphate + NADPH + H(+) [RHEA:11096]
